Pathway: RNA degradation - Bdellovibrio reynosensis
KEGG pathway brey03018
Organism: Bdellovibrio reynosensis (Prokaryotes > Bacteria > Bdellovibrionota > Bdellovibrio)
The steps and any description are KEGG's general ones. This genome's genes are matched to them by orthology.
Only part of this genome's gene assignments is listed here.
Class: Genetic Information Processing > Folding, sorting and degradation

Genes
pfkA (MNR06_14370): 6-phosphofructokinase [K00850; EC 2.7.1.11]
ppk1 (MNR06_07665): polyphosphate kinase 1 [K00937; EC 2.7.4.1]
pnp (MNR06_05260): polyribonucleotide nucleotidyltransferase [K00962; EC 2.7.7.8]
MNR06_13920: poly(A) polymerase [K00970; EC 2.7.7.19]
eno (MNR06_08495): phosphopyruvate hydratase [K01689; EC 4.2.1.11]
rho (MNR06_11580): transcription termination factor Rho [K03628]
MNR06_07735: RecQ family ATP-dependent DNA helicase [K03654; EC 5.6.2.4]
dnaK (MNR06_06535): molecular chaperone DnaK [K04043]
groL (MNR06_11425): chaperonin GroEL [K04077; EC 5.6.1.7]
MNR06_05975: DEAD\/DEAH box helicase [K05592; EC 5.6.2.7]
MNR06_10375: DEAD/DEAH box helicase [K11927; EC 5.6.2.7]
MNR06_10920: DEAD/DEAH box helicase [K11927; EC 5.6.2.7]
MNR06_02720: Rnase Y domain-containing protein [K18682; EC 3.1.-.-]
